Protein sumoylation in Eimeria praecox

Class: Protein modification. Proteins placed by automatic annotation (unreviewed entries).

Other members. Genes: EPH_0013250 (U6GZY4)
